A KEGG organism pathway
Organism: Bacteroides eggerthii (Prokaryotes > Bacteria > Bacteroidota > Bacteroides)
The steps and any description are KEGG's general ones. This genome's genes are matched to them by orthology.

## Reaction sequence 1 (genes listed for only part of it)
(1) UDP-N-acetyl-alpha-D-glucosamine => UDP-3-O-(3-hydroxytetradecanoyl)-N-acetylglucosamine. (3R)-3-Hydroxytetradecanoyl-[acyl-carrier protein] + UDP-N-acetyl-alpha-D-glucosamine <=> Acyl-carrier protein + UDP-3-O-(3-hydroxytetradecanoyl)-N-acetylglucosamine (R04567, EC 2.3.1.129). Catalysed by UDP-N-acetylglucosamine acyltransferase: lpxA_2 (INE88_02747).
(2) UDP-3-O-(3-hydroxytetradecanoyl)-N-acetylglucosamine => UDP-3-O-(3-hydroxytetradecanoyl)-D-glucosamine. UDP-3-O-(3-hydroxytetradecanoyl)-N-acetylglucosamine + H2O <=> UDP-3-O-(3-hydroxytetradecanoyl)-D-glucosamine + Acetate (R04587, EC 3.5.1.108). Catalysed by UDP-3-O-[3-hydroxymyristoyl] N-acetylglucosamine deacetylase / 3-hydroxyacyl-[acyl-carrier-protein] dehydratase: INE88_02748.
(3) UDP-3-O-(3-hydroxytetradecanoyl)-D-glucosamine => UDP-2,3-bis(3-hydroxytetradecanoyl)glucosamine. UDP-3-O-(3-hydroxytetradecanoyl)-D-glucosamine + (3R)-3-Hydroxytetradecanoyl-[acyl-carrier protein] <=> UDP-2,3-bis(3-hydroxytetradecanoyl)glucosamine + Acyl-carrier protein (R04550, EC 2.3.1.191). Catalysed by UDP-3-O-[3-hydroxymyristoyl] glucosamine N-acyltransferase: lpxD (INE88_02749).
(4) UDP-2,3-bis(3-hydroxytetradecanoyl)glucosamine => Lipid X. UDP-2,3-bis(3-hydroxytetradecanoyl)glucosamine + H2O <=> UMP + Lipid X (R04549, EC 3.6.1.54). Catalysed by UDP-2,3-diacylglucosamine hydrolase: lpxH (INE88_01511).
(5) UDP-2,3-bis(3-hydroxytetradecanoyl)glucosamine + Lipid X => Lipid A disaccharide. UDP-2,3-bis(3-hydroxytetradecanoyl)glucosamine + Lipid X <=> UDP + Lipid A disaccharide (R04606, EC 2.4.1.182). Catalysed by lipid-A-disaccharide synthase: lpxB (INE88_02544).
(6) Lipid A disaccharide => 2,3,2'3'-Tetrakis(3-hydroxytetradecanoyl)-D-glucosaminyl-1,6-beta-D-glucosamine 1,4'-bisphosphate. ATP + Lipid A disaccharide <=> ADP + 2,3,2'3'-Tetrakis(3-hydroxytetradecanoyl)-D-glucosaminyl-1,6-beta-D-glucosamine 1,4'-bisphosphate (R04657, EC 2.7.1.130). Catalysed by tetraacyldisaccharide 4'-kinase: INE88_00755.
(7) 2,3,2'3'-Tetrakis(3-hydroxytetradecanoyl)-D-glucosaminyl-1,6-beta-D-glucosamine 1,4'-bisphosphate => 3-Deoxy-D-manno-octulosonyl-lipid IV(A). 2,3,2'3'-Tetrakis(3-hydroxytetradecanoyl)-D-glucosaminyl-1,6-beta-D-glucosamine 1,4'-bisphosphate + CMP-3-deoxy-D-manno-octulosonate <=> 3-Deoxy-D-manno-octulosonyl-lipid IV(A) + CMP (R04658, EC 2.4.99.12). Catalysed by 3-deoxy-D-manno-octulosonic-acid transferase: waaA (INE88_02037).
(8) 3-Deoxy-D-manno-octulosonyl-lipid IV(A) => KDO2-lipid IVA. 3-Deoxy-D-manno-octulosonyl-lipid IV(A) + CMP-3-deoxy-D-manno-octulosonate <=> KDO2-lipid IVA + CMP (R05074, EC 2.4.99.13). Catalysed by 3-deoxy-D-manno-octulosonic-acid transferase: waaA.
(9) KDO2-lipid IVA => Lauroyl-KDO2-lipid IV(A). Dodecanoyl-[acyl-carrier protein] + KDO2-lipid IVA <=> Lauroyl-KDO2-lipid IV(A) + Acyl-carrier protein (R05146, EC 2.3.1.241). Catalysed by Kdo2-lipid IVA lauroyltransferase/acyltransferase: lpxL (INE88_01150).
(10) Lauroyl-KDO2-lipid IV(A) => KDO2-lipid A. Reaction R05075. No gene is listed for this step.

## Further reactions
Octadecanoyl-[acyl-carrier protein] + H. pylori KDO2-lipid IVA <=> Stearoyl-KDO2-lipid IVA + Acyl-carrier protein (R12193, EC 2.3.1.-). Catalysed by Kdo2-lipid IVA lauroyltransferase/acyltransferase: lpxL.
3-Deoxy-D-manno-octulosonyl-lipid IV(A) + CMP-3-deoxy-D-manno-octulosonate <=> Di[3-deoxy-D-manno-octulosonyl]-lipid IV(A) + CMP (R06285, EC 2.4.99.13). Catalysed by 3-deoxy-D-manno-octulosonic-acid transferase: waaA.

This pathway is Lipopolysaccharide biosynthesis - Bacteroides eggerthii.
KEGG pathway beg00540
Class: Metabolism > Glycan biosynthesis and metabolism
